A KEGG organism pathway
Organism: Metapseudomonas lalkuanensis (Prokaryotes > Bacteria > other Gammaproteobacteria > Metapseudomonas)
Genes are placed on KEGG's reference pathway by orthology. The organism may not use every step.

Reaction sequence 1
1) Pyruvate + Thiamin diphosphate => 2-(alpha-Hydroxyethyl)thiamine diphosphate. Pyruvate + Thiamin diphosphate <=> 2-(alpha-Hydroxyethyl)thiamine diphosphate + CO2 (R00014, EC 1.2.4.1). Catalysed by pyruvate dehydrogenase E1 component subunit alpha: pdhA (FXN65_13980); pyruvate dehydrogenase E1 component subunit beta: FXN65_13975; pyruvate dehydrogenase E1 component: aceE (FXN65_25675).
2) 2-(alpha-Hydroxyethyl)thiamine diphosphate + Enzyme N6-(lipoyl)lysine <=> [Dihydrolipoyllysine-residue acetyltransferase] S-acetyldihydrolipoyllysine + Thiamin diphosphate (R03270, EC 1.2.4.1). Catalysed by pyruvate dehydrogenase E1 component subunit alpha: pdhA; pyruvate dehydrogenase E1 component subunit beta: FXN65_13975; pyruvate dehydrogenase E1 component: aceE.
3) [Dihydrolipoyllysine-residue acetyltransferase] S-acetyldihydrolipoyllysine => Acetyl-CoA + Enzyme N6-(dihydrolipoyl)lysine. Acetyl-CoA + Enzyme N6-(dihydrolipoyl)lysine <=> CoA + [Dihydrolipoyllysine-residue acetyltransferase] S-acetyldihydrolipoyllysine (R02569, EC 2.3.1.12). Catalysed by pyruvate dehydrogenase E2 component (dihydrolipoyllysine-residue acetyltransferase): FXN65_13970, aceF (FXN65_25680).
Alternative to steps 1-3: Pyruvate => Acetyl-CoA. Pyruvate + CoA + NAD+ <=> Acetyl-CoA + CO2 + NADH + H+ (R00209, EC 1.2.1.104). Catalysed by pyruvate dehydrogenase E1 component subunit alpha: pdhA; pyruvate dehydrogenase E1 component subunit beta: FXN65_13975; pyruvate dehydrogenase E1 component: aceE; dihydrolipoyl dehydrogenase: lpdA (FXN65_10085), lpdA (FXN65_15840); pyruvate dehydrogenase E2 component (dihydrolipoyllysine-residue acetyltransferase): FXN65_13970, aceF.
4) Enzyme N6-(dihydrolipoyl)lysine <=> Enzyme N6-(lipoyl)lysine. Enzyme N6-(dihydrolipoyl)lysine + NAD+ <=> Enzyme N6-(lipoyl)lysine + NADH + H+ (R07618, EC 1.8.1.4). Catalysed by dihydrolipoyl dehydrogenase: lpdA.

Reaction sequence 2
1) Octanoyl-[acp] => [Lipoyl-carrier protein E2]-N6-octanoyl-L-lysine. Octanoyl-[acp] + Lipoyl-carrier protein E2 <=> [Lipoyl-carrier protein E2]-N6-octanoyl-L-lysine + Acyl-carrier protein (R12427, EC 2.3.1.181). Catalysed by lipoyl(octanoyl) transferase: lipB (FXN65_03655).
2) [Lipoyl-carrier protein E2]-N6-octanoyl-L-lysine => Enzyme N6-(dihydrolipoyl)lysine. [Lipoyl-carrier protein E2]-N6-octanoyl-L-lysine + [Fe-S] cluster scaffold protein carrying a [4Fe-4S]2+ cluster + 2 S-Adenosyl-L-methionine + 2 Reduced [2Fe-2S] ferredoxin + 8 H+ <=> Enzyme N6-(dihydrolipoyl)lysine + [Fe-S] cluster scaffold protein + 2 Hydrogen sulfide + 4 Fe2+ + 2 L-Methionine + 2 5'-Deoxyadenosine + 2 Oxidized [2Fe-2S] ferredoxin (R12423, EC 2.8.1.8). Catalysed by lipoyl synthase: lipA (FXN65_03660), lipA (FXN65_20175), lipA (FXN65_21015).
3) From the substrate of step 1: Octanoyl-[acp] => [Glycine cleavage system H]-N6-octanoyl-L-lysine. Octanoyl-[acp] + Glycine cleavage system H <=> [Glycine cleavage system H]-N6-octanoyl-L-lysine + Acyl-carrier protein (R12428, EC 2.3.1.181). Catalysed by lipoyl(octanoyl) transferase: lipB.
4) [Glycine cleavage system H]-N6-octanoyl-L-lysine => Dihydrolipoylprotein. [Glycine cleavage system H]-N6-octanoyl-L-lysine + [Fe-S] cluster scaffold protein carrying a [4Fe-4S]2+ cluster + 2 S-Adenosyl-L-methionine + 2 Reduced [2Fe-2S] ferredoxin + 8 H+ <=> Dihydrolipoylprotein + [Fe-S] cluster scaffold protein + 2 Hydrogen sulfide + 4 Fe2+ + 2 L-Methionine + 2 5'-Deoxyadenosine + 2 Oxidized [2Fe-2S] ferredoxin (R12424, EC 2.8.1.8). Catalysed by lipoyl synthase: lipA.

Reaction sequence 3
1) Glycine + Lipoylprotein <=> [Protein]-S8-aminomethyldihydrolipoyllysine + CO2 (R03425, EC 1.4.4.2). Catalysed by glycine cleavage system P protein (glycine dehydrogenase): gcvP (FXN65_12285), gcvP (FXN65_20195), gcvP (FXN65_20995), FXN65_26680.
2) [Protein]-S8-aminomethyldihydrolipoyllysine + Tetrahydrofolate <=> Dihydrolipoylprotein + 5,10-Methylenetetrahydrofolate + Ammonia (R04125, EC 2.1.2.10). Catalysed by glycine cleavage system T protein (aminomethyltransferase): gcvT (FXN65_12275), gcvT (FXN65_20180), gcvT (FXN65_21010), gcvT (FXN65_26690).
3) Dihydrolipoylprotein <=> Lipoylprotein. Dihydrolipoylprotein + NAD+ <=> Lipoylprotein + NADH + H+ (R03815, EC 1.8.1.4). Catalysed by dihydrolipoyl dehydrogenase: lpdA.
4) From the substrate of step 2: Glycine + Tetrahydrofolate => Ammonia + 5,10-Methylenetetrahydrofolate. Glycine + Tetrahydrofolate + NAD+ <=> 5,10-Methylenetetrahydrofolate + Ammonia + CO2 + NADH + H+ (R01221, EC 1.4.1.27). Catalysed by glycine cleavage system P protein (glycine dehydrogenase): gcvP, FXN65_26680; dihydrolipoyl dehydrogenase: lpdA; glycine cleavage system T protein (aminomethyltransferase): gcvT; glycine cleavage system H protein: gcvH (FXN65_12290), gcvH (FXN65_20200), gcvH (FXN65_20990), gcvH (FXN65_26685).

Further reactions
Links Enzyme N6-(dihydrolipoyl)lysine + 2-Methylpropanoyl-CoA and [Dihydrolipoyllysine-residue (2-methylpropanoyl)transferase] S-(2-methylpropanoyl)dihydrolipoyllysine. 2-Methylpropanoyl-CoA + Enzyme N6-(dihydrolipoyl)lysine <=> CoA + [Dihydrolipoyllysine-residue (2-methylpropanoyl)transferase] S-(2-methylpropanoyl)dihydrolipoyllysine (R02662, EC 2.3.1.168). Catalysed by 2-oxoisovalerate dehydrogenase E2 component (dihydrolipoyl transacylase): FXN65_22795.
Links Enzyme N6-(dihydrolipoyl)lysine + (S)-2-Methylbutanoyl-CoA and [Dihydrolipoyllysine-residue (2-methylpropanoyl)transferase] S-(2-methylbutanoyl)dihydrolipoyllysine. (S)-2-Methylbutanoyl-CoA + Enzyme N6-(dihydrolipoyl)lysine <=> CoA + [Dihydrolipoyllysine-residue (2-methylpropanoyl)transferase] S-(2-methylbutanoyl)dihydrolipoyllysine (R03174, EC 2.3.1.168). Catalysed by 2-oxoisovalerate dehydrogenase E2 component (dihydrolipoyl transacylase): FXN65_22795.
Links Enzyme N6-(dihydrolipoyl)lysine + 3-Methylbutanoyl-CoA and [Dihydrolipoyllysine-residue (2-methylpropanoyl)transferase] S-(3-methylbutanoyl)dihydrolipoyllysine. 3-Methylbutanoyl-CoA + Enzyme N6-(dihydrolipoyl)lysine <=> CoA + [Dihydrolipoyllysine-residue (2-methylpropanoyl)transferase] S-(3-methylbutanoyl)dihydrolipoyllysine (R04097, EC 2.3.1.168). Catalysed by 2-oxoisovalerate dehydrogenase E2 component (dihydrolipoyl transacylase): FXN65_22795.
2-Oxoglutarate + Thiamin diphosphate => 3-Carboxy-1-hydroxypropyl-ThPP. 2-Oxoglutarate + Thiamin diphosphate <=> 3-Carboxy-1-hydroxypropyl-ThPP + CO2 (R00621, EC 1.2.4.2). Catalysed by 2-oxoglutarate dehydrogenase E1 component: FXN65_10075.
3-Carboxy-1-hydroxypropyl-ThPP + Enzyme N6-(lipoyl)lysine <=> [Dihydrolipoyllysine-residue succinyltransferase] S-succinyldihydrolipoyllysine + Thiamin diphosphate (R03316, EC 1.2.4.2). Catalysed by 2-oxoglutarate dehydrogenase E1 component: FXN65_10075.
Links Thiamin diphosphate + 3-Methyl-2-oxobutanoic acid and 2-Methyl-1-hydroxypropyl-ThPP. 3-Methyl-2-oxobutanoic acid + Thiamin diphosphate <=> 2-Methyl-1-hydroxypropyl-ThPP + CO2 (R07599, EC 1.2.4.4). Catalysed by 2-oxoisovalerate dehydrogenase E1 component subunit alpha: pdhA (FXN65_22805); 2-oxoisovalerate dehydrogenase E1 component subunit beta: FXN65_22800.
Links 2-Methyl-1-hydroxypropyl-ThPP + Enzyme N6-(lipoyl)lysine and Thiamin diphosphate + [Dihydrolipoyllysine-residue (2-methylpropanoyl)transferase] S-(2-methylpropanoyl)dihydrolipoyllysine. 2-Methyl-1-hydroxypropyl-ThPP + Enzyme N6-(lipoyl)lysine <=> [Dihydrolipoyllysine-residue (2-methylpropanoyl)transferase] S-(2-methylpropanoyl)dihydrolipoyllysine + Thiamin diphosphate (R07600, EC 1.2.4.4). Catalysed by 2-oxoisovalerate dehydrogenase E1 component subunit alpha: pdhA; 2-oxoisovalerate dehydrogenase E1 component subunit beta: FXN65_22800.
Links Thiamin diphosphate + 4-Methyl-2-oxopentanoate and 3-Methyl-1-hydroxybutyl-ThPP. 4-Methyl-2-oxopentanoate + Thiamin diphosphate <=> 3-Methyl-1-hydroxybutyl-ThPP + CO2 (R07601, EC 1.2.4.4). Catalysed by 2-oxoisovalerate dehydrogenase E1 component subunit alpha: pdhA; 2-oxoisovalerate dehydrogenase E1 component subunit beta: FXN65_22800.
Links 3-Methyl-1-hydroxybutyl-ThPP + Enzyme N6-(lipoyl)lysine and Thiamin diphosphate + [Dihydrolipoyllysine-residue (2-methylpropanoyl)transferase] S-(3-methylbutanoyl)dihydrolipoyllysine. 3-Methyl-1-hydroxybutyl-ThPP + Enzyme N6-(lipoyl)lysine <=> [Dihydrolipoyllysine-residue (2-methylpropanoyl)transferase] S-(3-methylbutanoyl)dihydrolipoyllysine + Thiamin diphosphate (R07602, EC 1.2.4.4). Catalysed by 2-oxoisovalerate dehydrogenase E1 component subunit alpha: pdhA; 2-oxoisovalerate dehydrogenase E1 component subunit beta: FXN65_22800.
Links Thiamin diphosphate + (S)-3-Methyl-2-oxopentanoic acid and 2-Methyl-1-hydroxybutyl-ThPP. (S)-3-Methyl-2-oxopentanoic acid + Thiamin diphosphate <=> 2-Methyl-1-hydroxybutyl-ThPP + CO2 (R07603, EC 1.2.4.4). Catalysed by 2-oxoisovalerate dehydrogenase E1 component subunit alpha: pdhA; 2-oxoisovalerate dehydrogenase E1 component subunit beta: FXN65_22800.
Links 2-Methyl-1-hydroxybutyl-ThPP + Enzyme N6-(lipoyl)lysine and Thiamin diphosphate + [Dihydrolipoyllysine-residue (2-methylpropanoyl)transferase] S-(2-methylbutanoyl)dihydrolipoyllysine. 2-Methyl-1-hydroxybutyl-ThPP + Enzyme N6-(lipoyl)lysine <=> [Dihydrolipoyllysine-residue (2-methylpropanoyl)transferase] S-(2-methylbutanoyl)dihydrolipoyllysine + Thiamin diphosphate (R07604, EC 1.2.4.4). Catalysed by 2-oxoisovalerate dehydrogenase E1 component subunit alpha: pdhA; 2-oxoisovalerate dehydrogenase E1 component subunit beta: FXN65_22800.
[Dihydrolipoyllysine-residue succinyltransferase] S-glutaryldihydrolipoyllysine => Enzyme N6-(dihydrolipoyl)lysine + Glutaryl-CoA. Glutaryl-CoA + Enzyme N6-(dihydrolipoyl)lysine <=> CoA + [Dihydrolipoyllysine-residue succinyltransferase] S-glutaryldihydrolipoyllysine (R02571, EC 2.3.1.61). Catalysed by 2-oxoglutarate dehydrogenase E2 component (dihydrolipoamide succinyltransferase): odhB (FXN65_10080).
[Dihydrolipoyllysine-residue succinyltransferase] S-succinyldihydrolipoyllysine => Succinyl-CoA + Enzyme N6-(dihydrolipoyl)lysine. Succinyl-CoA + Enzyme N6-(dihydrolipoyl)lysine <=> CoA + [Dihydrolipoyllysine-residue succinyltransferase] S-succinyldihydrolipoyllysine (R02570, EC 2.3.1.61). Catalysed by 2-oxoglutarate dehydrogenase E2 component (dihydrolipoamide succinyltransferase): odhB.

The pathway described above: Lipoic acid metabolism - Metapseudomonas lalkuanensis
KEGG pathway plal00785
Class: Metabolism > Metabolism of cofactors and vitamins

Modules complete in this genome
Glycine cleavage system (M00621)
Pyruvate oxidation, pyruvate => acetyl-CoA (M00307)
Lipoic acid biosynthesis, plants and bacteria, octanoyl-ACP => dihydrolipoyl-E2/H (M00881)
